A KEGG organism pathway
Organism: Phocoena sinus (vaquita) (Eukaryotes > Animals > Mammals > Artiodactyla)
Projected from a reference pathway through KEGG orthologs, so not all of it need apply to this organism.

Interactions and regulation (reference wiring, genes placed by orthology)
* Key: -> activation, -| inhibition, => induced expression, =| repressed expression, --- binding, -+- dissociation, ..> indirect effect, -/- lost interaction, ... state change.
* FASLG -> FAS
* CD80/CD86 -> CD28
* 116751775 [MHC1] group (116751775 [MHC1], 116761841 [MHC1], 116761842 [MHC1], 116762854 [MHC1]) -/- KLRD1/116760490 [KLRC1]

Genes
* 116748601: LOW QUALITY PROTEIN: mast cell protease 3-like [K01353; EC 3.4.21.79]
* 116749064: granzyme B-like isoform X1 [K01353; EC 3.4.21.79]
* TNF (116762489): tumor necrosis factor [K03156]
* IL1A (116764634): interleukin-1 alpha [K04383]
* FASLG (116739025): tumor necrosis factor ligand superfamily member 6 [K04389]
* FAS (116741753): tumor necrosis factor receptor superfamily member 6 isoform X1 [K04390]
* IL1B (116764546): interleukin-1 beta [K04519]
* IFNG (116760539): interferon gamma [K04687]
* IL6 (116759822): interleukin-6 isoform X1 [K05405]
* CD80 (116753362): CD80 antigen [K05412]
* CD86 (116753510): T-lymphocyte activation antigen CD86 isoform X1 [K05413]
* IL2 (116754231): interleukin-2 [K05429]
* CD28 (116757116): T-cell-specific surface glycoprotein CD28 [K06470]
* KLRD1 (116760972): killer cell lectin-like receptor subfamily D member 1 [K06516]
* 116760490: killer cell lectin-like receptor subfamily C1 [K06541]
* 116751775: H-2 class I histocompatibility antigen, Q10 alpha chain-like isoform X1 [K06751]
* 116761841: BOLA class I histocompatibility antigen, alpha chain BL3-7-like isoform X1 [K06751]
* 116761842: BOLA class I histocompatibility antigen, alpha chain BL3-7-like [K06751]
* 116762854: LOW QUALITY PROTEIN: BOLA class I histocompatibility antigen, alpha chain BL3-7-like [K06751]
* 116762318: boLa class II histocompatibility antigen, DQB*0101 beta chain [K06752]
* 116762319: HLA class II histocompatibility antigen, DQ alpha 2 chain [K06752]
* 116762320: DLA class II histocompatibility antigen, DR-1 beta chain [K06752]
* 116762321: DLA class II histocompatibility antigen, DR-1 beta chain-like isoform X1 [K06752]
* 116762322: HLA class II histocompatibility antigen, DR alpha chain [K06752]
* 116762323: HLA class II histocompatibility antigen, DM alpha chain isoform X1 [K06752]
* 116762693: HLA class II histocompatibility antigen, DO beta chain [K06752]
* 116762836: HLA class II histocompatibility antigen, DO alpha chain-like [K06752]
* 116762888: HLA class II histocompatibility antigen, DM beta chain isoform X1 [K06752]
* PRF1 (116742030): perforin-1 [K07818]

The pathway described above: Graft-versus-host disease - Phocoena sinus (vaquita)
KEGG pathway psiu05332
Class: Human Diseases > Immune disease
